Phosphatidylglycerol biosynthesis in Erpornis zantholeuca

Class: Phospholipid metabolism. Proteins placed by automatic annotation (unreviewed entries).

Sub-pathway: phosphatidylglycerol from CDP-diacylglycerol
Step 1 of 2: CDP-diacylglycerol--glycerol-3-phosphate 1-phosphatidyltransferase (EC 2.7.8.5). Genes: Pgs1 (ERPZAN_R04463, A0A7L2XLA6)
  a CDP-1,2-diacyl-sn-glycerol + sn-glycerol 3-phosphate = a 1,2-diacyl-sn-glycero-3-phospho-(1'-sn-glycero-3'-phosphate) + CMP + H(+) [RHEA:12593]
